Pathway: Alanine, aspartate and glutamate metabolism - Pseudomonas berkeleyensis MSPm1
KEGG pathway pber00250
Organism: Pseudomonas berkeleyensis MSPm1
Derived from the reference map by orthology, which does not show that the pathway is active here.
Only part of this genome's gene assignments is listed here.
Class: Metabolism > Amino acid metabolism

## Reactions
  (S)-1-Pyrroline-5-carboxylate <=> L-Glutamate. (S)-1-Pyrroline-5-carboxylate + NAD+ + 2 H2O <=> L-Glutamate + NADH + H+ (R00707, EC 1.2.1.88). Catalysed by RHH-type transcriptional regulator, proline utilization regulon repressor / proline dehydrogenase / delta 1-pyrroline-5-carboxylate dehydrogenase: putA (HS968_06495).
  (S)-1-Pyrroline-5-carboxylate <=> L-Glutamate. (S)-1-Pyrroline-5-carboxylate + NADP+ + 2 H2O <=> L-Glutamate + NADPH + H+ (R00708, EC 1.2.1.88). Catalysed by RHH-type transcriptional regulator, proline utilization regulon repressor / proline dehydrogenase / delta 1-pyrroline-5-carboxylate dehydrogenase: putA.
  L-Aspartate => N-(L-Arginino)succinate. ATP + L-Citrulline + L-Aspartate <=> AMP + Diphosphate + N-(L-Arginino)succinate (R01954, EC 6.3.4.5). Catalysed by argininosuccinate synthase: HS968_18705.
